A KEGG organism pathway
Organism: Plautia stali symbiont (Prokaryotes > Bacteria > Enterobacteria > unclassified Enterobacteriaceae)
Genes are placed on KEGG's reference pathway by orthology. The organism may not use every step.

[Reactions]
  L-Asparagine => L-Aspartate. L-Asparagine + H2O <=> L-Aspartate + Ammonia (R00485, EC 3.5.1.1). Catalysed by L-asparaginase: E05_15740; L-asparaginase / beta-aspartyl-peptidase: E05_09750.
  3-Cyano-L-alanine => gamma-Glutamyl-beta-cyanoalanine. 3-Cyano-L-alanine + L-Glutamate <=> gamma-Glutamyl-beta-cyanoalanine + H2O (R03970, EC 2.3.2.2). Catalysed by gamma-glutamyltranspeptidase / glutathione hydrolase: E05_45610.
  3-Aminopropiononitrile => gamma-Glutamyl-beta-aminopropiononitrile. 3-Aminopropiononitrile + L-Glutamate <=> gamma-Glutamyl-beta-aminopropiononitrile + H2O (R03971, EC 2.3.2.2). Catalysed by gamma-glutamyltranspeptidase / glutathione hydrolase: E05_45610.
  Dhurrin => (S)-4-Hydroxymandelonitrile. Dhurrin + H2O <=> (S)-4-Hydroxymandelonitrile + beta-D-Glucose (R10035, EC 3.2.1.21). Catalysed by beta-glucosidase: E05_09030.
  Glycine <=> L-Serine. 5,10-Methylenetetrahydrofolate + Glycine + H2O <=> Tetrahydrofolate + L-Serine (R00945, EC 2.1.2.1). Catalysed by glycine hydroxymethyltransferase: E05_26990.
  Prunasin => Mandelonitrile. Prunasin + H2O <=> Mandelonitrile + D-Glucose (R02558, EC 3.2.1.21). Catalysed by beta-glucosidase: E05_09030.
  Amygdalin => Prunasin. Prunasin + D-Glucose <=> Amygdalin + H2O (R02985, EC 3.2.1.21). Catalysed by beta-glucosidase: E05_09030.
  Lotaustralin => (2R)-2-Hydroxy-2-methylbutanenitrile. Lotaustralin + H2O <=> (2R)-2-Hydroxy-2-methylbutanenitrile + beta-D-Glucose (R10039, EC 3.2.1.21). Catalysed by beta-glucosidase: E05_09030.
  Linamarin => Acetone cyanohydrin. Linamarin + H2O <=> Acetone cyanohydrin + beta-D-Glucose (R10040, EC 3.2.1.21). Catalysed by beta-glucosidase: E05_09030.

[Compounds on the reference map, across all species]
Ammonia; Glycine; L-Aspartate; L-Serine; L-Phenylalanine; L-Tyrosine; L-Cysteine; L-Asparagine; L-Valine; Glutamate; L-Isoleucine; Formamide; Mandelonitrile; Prunasin; Hydrogen cyanide; Alanine; Linamarin; 3-Cyano-L-alanine; Acetone cyanohydrin; N-Hydroxy-L-tyrosine; (E)-2-Methylpropanal oxime; (S)-4-Hydroxymandelonitrile; (E)-4-Hydroxyphenylacetaldoxime; Dhurrin; 3-Aminopropiononitrile; gamma-Glutamyl-beta-cyanoalanine; alpha-Aminopropiononitrile; gamma-Amino-gamma-cyanobutanoate; gamma-Glutamyl-beta-aminopropiononitrile; Amygdalin; Lotaustralin; N,N-Dihydroxy-L-tyrosine; Phenylacetonitrile; (Z)-Phenylacetaldehyde oxime; (2R)-2-Hydroxy-2-methylbutanenitrile; (E)-2-Methylbutanal oxime; N-Hydroxy-L-phenylalanine; (E)-Phenylacetaldoxime; N,N-Dihydroxy-L-phenylalanine; N-Hydroxy-L-isoleucine; N,N-Dihydroxy-L-isoleucine; (Z)-2-Methylbutanal oxime; N-Hydroxy-L-valine; N,N-Dihydroxy-L-valine; (Z)-2-Methylpropanal oxime

This pathway is Cyanoamino acid metabolism - Plautia stali symbiont.
KEGG pathway psts00460
Class: Metabolism > Metabolism of other amino acids

[Related pathways]
  Alanine, aspartate and glutamate metabolism; Glycine, serine and threonine metabolism; Cysteine and methionine metabolism; Valine, leucine and isoleucine biosynthesis; Tyrosine metabolism; Phenylalanine metabolism; beta-Alanine metabolism; Selenocompound metabolism; D-Amino acid metabolism; Glutathione metabolism; Nitrogen metabolism
